Organism: Algoriphagus yeomjeoni. Proteins placed by automatic annotation (unreviewed entries).

Member: UDP-glucose 4-epimerase (EC 5.1.3.2). Genes: LV83_01832 (A0A327PJU1)
  UDP-alpha-D-glucose = UDP-alpha-D-galactose [RHEA:22168]

Pathway: galactose metabolism (carbohydrate metabolism) in Algoriphagus yeomjeoni.
